Organism: Miscanthus sinensis
Source: MapMan bin assignment (PLAZA 5.0)

Genes assigned to this bin (4):
Misin05G381100 Misin06G390600 Misin09G029400 Misin10G037700

MapMan bin: Vesicle trafficking > post-Golgi trafficking > target membrane fusion > membrane fusion complexes > Qc-type SNARE components > SYP6-group component
Identifier: 22.3.5.1.4.2
Parent bin: Vesicle trafficking > post-Golgi trafficking > target membrane fusion > membrane fusion complexes > Qc-type SNARE components
